Purine nucleoside salvage in Rhodoferax lacus

Class: Purine metabolism. Proteins placed by automatic annotation (unreviewed entries).

Other members. Genes: DIC66_02785 (A0A3E1RHI2)
